Lipid metabolism > lipid droplet-associated activities > lipid droplet biogenesis factor (SEIPIN)
Sorghum bicolor, MapMan bin assignment (PLAZA 5.0)

Identifier: 5.9.1
Parent bin: Lipid metabolism > lipid droplet-associated activities

Genes assigned to this bin (2):
- LOC8066935 (seipin-2)
- LOC8069324 (seipin-1)
